Clusters of the STRING functional association network
Organism: Aegilops tauschii

Mixed, incl. Multicellular organismal iron ion homeostasis, and Nicotianamine synthase: A0A452ZSN4 (Uncharacterized protein); A0A453EYK1 (Uncharacterized protein); A0A453FBW8 (Uncharacterized protein); A0A453JCF2 (Uncharacterized protein); A0A453LB51 (ZnF_CDGSH domain-containing protein); A0A453LU66 (Uncharacterized protein); A0A453N2Z2 (Uncharacterized protein); A0A453Q3L5 (Uncharacterized protein); A0A453RWN3 (Uncharacterized protein); A0A453RZQ5 (BHLH domain-containing protein); A0A453SKC6 (Expansin)
Hemerythrin-like, and CGLD27-like: A0A452ZSN4 (Uncharacterized protein); A0A453EYK1 (Uncharacterized protein); A0A453FBW8 (Uncharacterized protein); A0A453JCF2 (Uncharacterized protein); A0A453LU66 (Uncharacterized protein)
ARGOS/ARL/OSR1, and Nucleoside transporter: A0A453BB64 (Uncharacterized protein); A0A453BB96 (Uncharacterized protein); A0A453C2D2 (Uncharacterized protein); A0A453HFZ5 (Uncharacterized protein); A0A453IGJ1 (UDENN domain-containing protein)
Mixed, incl. GPN-loop GTPase, and HuR (ELAVL1) binds and stabilizes mRNA: A0A452Y908 (Uncharacterized protein); A0A452YD02 (Uncharacterized protein); A0A452YFQ2 (Uncharacterized protein); A0A452YFZ0 (Xpo1 domain-containing protein); A0A452YN56 (SHQ1 domain-containing protein); A0A452ZAY4 (GPN-loop GTPase 3); A0A452ZDQ5 (Uncharacterized protein); A0A453A8G3 (Uncharacterized protein); A0A453AK28 (Importin N-terminal domain-containing protein); A0A453AKQ1 (Uncharacterized protein); A0A453AMY9 (Uncharacterized protein); A0A453B4D6 (Uncharacterized protein); A0A453C4U6 (Uncharacterized protein); A0A453D593 (Uncharacterized protein); A0A453DLA1 (Importin N-terminal domain-containing protein); A0A453FE64 (GPN-loop GTPase 2); A0A453FUX4 (HIT-type domain-containing protein); A0A453FZJ1 (Uncharacterized protein); A0A453GEF7 (Uncharacterized protein); A0A453GSW2 (HIT-type domain-containing protein); A0A453H1T5 (LRRcap domain-containing protein); A0A453H7L8 (GPN-loop GTPase 3); A0A453I230 (Xpo1 domain-containing protein); A0A453I855 (Uncharacterized protein); A0A453IGB0 (Importin N-terminal domain-containing protein); A0A453IS51 (Uncharacterized protein); A0A453KQG0 (OCRE domain-containing protein); A0A453L373 (Uncharacterized protein); A0A453L8T1 (Uncharacterized protein); A0A453LX67 (Uncharacterized protein); A0A453MH19 (Uncharacterized protein); A0A453MKN0 (Importin N-terminal domain-containing protein); A0A453NMA1 (Uncharacterized protein); A0A453NWI4 (Uncharacterized protein); A0A453P5B4 (Uncharacterized protein); A0A453PWV9 (Uncharacterized protein); A0A453QVL1 (Uncharacterized protein); A0A453S959 (Uncharacterized protein); A0A453SCE1 (Uncharacterized protein); A0A453SF87 (Uncharacterized protein); A0A453SGL0 (Uncharacterized protein)
Mixed, incl. GPN-loop GTPase, and Prefoldin subunit: A0A452Y908 (Uncharacterized protein); A0A452YD02 (Uncharacterized protein); A0A452YN56 (SHQ1 domain-containing protein); A0A452ZAY4 (GPN-loop GTPase 3); A0A452ZDQ5 (Uncharacterized protein); A0A453A8G3 (Uncharacterized protein); A0A453D593 (Uncharacterized protein); A0A453FE64 (GPN-loop GTPase 2); A0A453FUX4 (HIT-type domain-containing protein); A0A453GEF7 (Uncharacterized protein); A0A453GSW2 (HIT-type domain-containing protein); A0A453H7L8 (GPN-loop GTPase 3); A0A453I855 (Uncharacterized protein); A0A453IS51 (Uncharacterized protein); A0A453KQG0 (OCRE domain-containing protein); A0A453L373 (Uncharacterized protein); A0A453L8T1 (Uncharacterized protein); A0A453LX67 (Uncharacterized protein); A0A453P5B4 (Uncharacterized protein); A0A453PWV9 (Uncharacterized protein); A0A453QVL1 (Uncharacterized protein); A0A453S959 (Uncharacterized protein); A0A453SCE1 (Uncharacterized protein); A0A453SF87 (Uncharacterized protein); A0A453SGL0 (Uncharacterized protein)
GPN-loop GTPase, and Prefoldin subunit: A0A452ZAY4 (GPN-loop GTPase 3); A0A452ZDQ5 (Uncharacterized protein); A0A453D593 (Uncharacterized protein); A0A453FE64 (GPN-loop GTPase 2); A0A453GEF7 (Uncharacterized protein); A0A453H7L8 (GPN-loop GTPase 3); A0A453I855 (Uncharacterized protein); A0A453IS51 (Uncharacterized protein); A0A453L373 (Uncharacterized protein); A0A453L8T1 (Uncharacterized protein); A0A453SCE1 (Uncharacterized protein); A0A453SF87 (Uncharacterized protein)
GPN-loop GTPase, and Prefoldin subunit: A0A452ZAY4 (GPN-loop GTPase 3); A0A452ZDQ5 (Uncharacterized protein); A0A453D593 (Uncharacterized protein); A0A453GEF7 (Uncharacterized protein); A0A453H7L8 (GPN-loop GTPase 3); A0A453I855 (Uncharacterized protein); A0A453L373 (Uncharacterized protein)
Conserved hypothetical ATP binding protein, and GTPase activity: A0A453FE64 (GPN-loop GTPase 2); A0A453IS51 (Uncharacterized protein); A0A453L8T1 (Uncharacterized protein); A0A453SCE1 (Uncharacterized protein); A0A453SF87 (Uncharacterized protein)
Mixed, incl. AAR2 protein, and SUA-like, OCRE domain: A0A452Y908 (Uncharacterized protein); A0A452YN56 (SHQ1 domain-containing protein); A0A453A8G3 (Uncharacterized protein); A0A453KQG0 (OCRE domain-containing protein); A0A453P5B4 (Uncharacterized protein); A0A453QVL1 (Uncharacterized protein)
Mixed, incl. HuR (ELAVL1) binds and stabilizes mRNA, and Exportin 1-like protein: A0A452YFQ2 (Uncharacterized protein); A0A452YFZ0 (Xpo1 domain-containing protein); A0A453AK28 (Importin N-terminal domain-containing protein); A0A453AKQ1 (Uncharacterized protein); A0A453AMY9 (Uncharacterized protein); A0A453B4D6 (Uncharacterized protein); A0A453C4U6 (Uncharacterized protein); A0A453DLA1 (Importin N-terminal domain-containing protein); A0A453FZJ1 (Uncharacterized protein); A0A453H1T5 (LRRcap domain-containing protein); A0A453I230 (Xpo1 domain-containing protein); A0A453IGB0 (Importin N-terminal domain-containing protein); A0A453MH19 (Uncharacterized protein); A0A453MKN0 (Importin N-terminal domain-containing protein); A0A453NMA1 (Uncharacterized protein); A0A453NWI4 (Uncharacterized protein)
Zygote asymmetric cell division, and Exportin-1/5: A0A453AKQ1 (Uncharacterized protein); A0A453AMY9 (Uncharacterized protein); A0A453MH19 (Uncharacterized protein); A0A453MKN0 (Importin N-terminal domain-containing protein); A0A453NMA1 (Uncharacterized protein)
Exportin 1-like protein, and HEAT repeat: A0A452YFZ0 (Xpo1 domain-containing protein); A0A453AK28 (Importin N-terminal domain-containing protein); A0A453DLA1 (Importin N-terminal domain-containing protein); A0A453I230 (Xpo1 domain-containing protein); A0A453IGB0 (Importin N-terminal domain-containing protein)
Mixed, incl. Chloroplast nucleoid, and Sulfation: A0A452Y0Y3 (WAT1-related protein); A0A452YCH2 (SAP domain-containing protein); A0A452Z329 (BCAS3 domain-containing protein); A0A453A278 (SET domain-containing protein); A0A453A8J8 (PfkB domain-containing protein); A0A453ABG0 (Sulfotransferase); A0A453AC42 (Sulfotransferase); A0A453ADM5 (Sulfotransferase); A0A453AEH2 (Sulfotransferase); A0A453B798 (Uncharacterized protein); A0A453CB72 (Uncharacterized protein); A0A453CGP0 (Sulfotransferase); A0A453DGN4 (Uncharacterized protein); A0A453F9P0 (Uncharacterized protein); A0A453FLJ3 (Uncharacterized protein); A0A453FUR5 (Uncharacterized protein); A0A453G2L2 (Sulfotransferase); A0A453G436 (S1 motif domain-containing protein); A0A453GWT6 (Elp3 domain-containing protein); A0A453GZN2 (NusB domain-containing protein); A0A453HDK9 (Thioredoxin domain-containing protein); A0A453HEL2 (Uncharacterized protein); A0A453HY21 (Uncharacterized protein); A0A453JT90 (Uncharacterized protein); A0A453JYU0 (Uncharacterized protein); A0A453KDK3 (Uncharacterized protein); A0A453LAI2 (DYW_deaminase domain-containing protein); A0A453MAT9 (Uncharacterized protein); A0A453MBI0 (Smr domain-containing protein); A0A453MEE5 (Uncharacterized protein); A0A453MLW5 (Uncharacterized protein); A0A453MTU2 (Sulfotransferase); A0A453PPW9 (Uncharacterized protein); A0A453RE59 (Uncharacterized protein); A0A453RKL7 (Uncharacterized protein); A0A453RZX9 (SAM_MT_RSMB_NOP domain-containing protein); A0A453SW94 (Uncharacterized protein); A0A453T4F1 (Uncharacterized protein)
Chloroplast nucleoid, and MTERF superfamily, mitochondrial/chloroplastic: A0A452YCH2 (SAP domain-containing protein); A0A452Z329 (BCAS3 domain-containing protein); A0A453A278 (SET domain-containing protein); A0A453A8J8 (PfkB domain-containing protein); A0A453B798 (Uncharacterized protein); A0A453F9P0 (Uncharacterized protein); A0A453FLJ3 (Uncharacterized protein); A0A453FUR5 (Uncharacterized protein); A0A453G436 (S1 motif domain-containing protein); A0A453GWT6 (Elp3 domain-containing protein); A0A453GZN2 (NusB domain-containing protein); A0A453HDK9 (Thioredoxin domain-containing protein); A0A453HEL2 (Uncharacterized protein); A0A453HY21 (Uncharacterized protein); A0A453JT90 (Uncharacterized protein); A0A453KDK3 (Uncharacterized protein); A0A453MAT9 (Uncharacterized protein); A0A453MBI0 (Smr domain-containing protein); A0A453MEE5 (Uncharacterized protein); A0A453MLW5 (Uncharacterized protein); A0A453PPW9 (Uncharacterized protein); A0A453RE59 (Uncharacterized protein); A0A453RKL7 (Uncharacterized protein); A0A453RZX9 (SAM_MT_RSMB_NOP domain-containing protein); A0A453SW94 (Uncharacterized protein); A0A453T4F1 (Uncharacterized protein)
Mixed, incl. Plastid-encoded plastid RNA polymerase complex, and Nucleoid: A0A452YCH2 (SAP domain-containing protein); A0A453A278 (SET domain-containing protein); A0A453A8J8 (PfkB domain-containing protein); A0A453B798 (Uncharacterized protein); A0A453F9P0 (Uncharacterized protein); A0A453FLJ3 (Uncharacterized protein); A0A453FUR5 (Uncharacterized protein); A0A453G436 (S1 motif domain-containing protein); A0A453HDK9 (Thioredoxin domain-containing protein); A0A453HEL2 (Uncharacterized protein); A0A453HY21 (Uncharacterized protein); A0A453JT90 (Uncharacterized protein); A0A453KDK3 (Uncharacterized protein); A0A453MBI0 (Smr domain-containing protein); A0A453MEE5 (Uncharacterized protein); A0A453MLW5 (Uncharacterized protein); A0A453RKL7 (Uncharacterized protein); A0A453RZX9 (SAM_MT_RSMB_NOP domain-containing protein); A0A453SW94 (Uncharacterized protein)
Mixed, incl. Plastid-encoded plastid RNA polymerase complex, and Thioredoxin-like fold domain-containing protein MRL7/MRL7L: A0A452YCH2 (SAP domain-containing protein); A0A453A278 (SET domain-containing protein); A0A453A8J8 (PfkB domain-containing protein); A0A453F9P0 (Uncharacterized protein); A0A453FLJ3 (Uncharacterized protein); A0A453FUR5 (Uncharacterized protein); A0A453G436 (S1 motif domain-containing protein); A0A453HDK9 (Thioredoxin domain-containing protein); A0A453JT90 (Uncharacterized protein); A0A453KDK3 (Uncharacterized protein); A0A453MBI0 (Smr domain-containing protein); A0A453MLW5 (Uncharacterized protein)
Plastid-encoded plastid RNA polymerase complex, and Thioredoxin-like: A0A453A278 (SET domain-containing protein); A0A453A8J8 (PfkB domain-containing protein); A0A453G436 (S1 motif domain-containing protein); A0A453HDK9 (Thioredoxin domain-containing protein); A0A453MBI0 (Smr domain-containing protein)
5-3 exoribonuclease: A0A452Z192 (RAI1 domain-containing protein); A0A453AHT4 (5'-3' exoribonuclease); A0A453HNA8 (Uncharacterized protein); A0A453LGA2 (5'-3' exoribonuclease); A0A453M1L9 (5'-3' exoribonuclease)
Ribosomal protein S6, plastid/chloroplast, and Sulfotransferase family: A0A453AC42 (Sulfotransferase); A0A453ADM5 (Sulfotransferase); A0A453AEH2 (Sulfotransferase); A0A453JYU0 (Uncharacterized protein); A0A453LAI2 (DYW_deaminase domain-containing protein)
Mostly uncharacterized, incl. ACT domain-containing protein ACR1-12, and Phytochelatin synthase: A0A452Y6L0 (Uncharacterized protein); A0A452YSG8 (Uncharacterized protein); A0A452Z5S2 (Protein kinase domain-containing protein); A0A452ZBL4 (Uncharacterized protein); A0A452ZSV7 (Uncharacterized protein); A0A453B697 (Protein kinase domain-containing protein); A0A453BM92 (ML domain-containing protein); A0A453DVE9 (Uncharacterized protein); A0A453DZD4 (Uncharacterized protein); A0A453EKZ8 (Uncharacterized protein); A0A453G720 (Protein kinase domain-containing protein); A0A453GEA4 (BHLH domain-containing protein); A0A453GW38 (Uncharacterized protein); A0A453GX53 (Uncharacterized protein); A0A453H1H9 (N-acetyltransferase domain-containing protein); A0A453H756 (GLTP domain-containing protein); A0A453HBE9 (ELYS domain-containing protein); A0A453I0V6 (DUF4283 domain-containing protein); A0A453I9H1 (Uncharacterized protein); A0A453II23 (Uncharacterized protein); A0A453IYQ9 (Uncharacterized protein); A0A453J7N3 (Peptidase C83 domain-containing protein); A0A453J8B5 (WD_REPEATS_REGION domain-containing protein); A0A453JJZ4 (Uncharacterized protein); A0A453JV17 (Uncharacterized protein); A0A453KRI3 (Uncharacterized protein); A0A453KXT2 (Uncharacterized protein); A0A453L7T8 (Uncharacterized protein); A0A453M1Q0 (Uncharacterized protein); A0A453M8D4 (DCD domain-containing protein); A0A453NQT6 (RING-type E3 ubiquitin transferase); A0A453P481 (Uncharacterized protein); A0A453P483 (Uncharacterized protein); A0A453P499 (Uncharacterized protein); A0A453P544 (Uncharacterized protein); A0A453PH90 (Peptidase A1 domain-containing protein); A0A453PHM7 (Uncharacterized protein); A0A453QKP5 (Protein kinase domain-containing protein); A0A453R8G5 (Peptidase C83 domain-containing protein); A0A453RNA7 (Uncharacterized protein); A0A453RZL2 (Protein kinase domain-containing protein); A0A453S0R7 (Uncharacterized protein); A0A453S5L8 (Lectin_legB domain-containing protein); A0A453SI25 (BZIP domain-containing protein); A0A453T079 (Uncharacterized protein)
Mostly uncharacterized, incl. Acetyltransferase (GNAT) domain, and Response to UV-B: A0A452Y6L0 (Uncharacterized protein); A0A452Z5S2 (Protein kinase domain-containing protein); A0A452ZBL4 (Uncharacterized protein); A0A453B697 (Protein kinase domain-containing protein); A0A453BM92 (ML domain-containing protein); A0A453DVE9 (Uncharacterized protein); A0A453EKZ8 (Uncharacterized protein); A0A453G720 (Protein kinase domain-containing protein); A0A453GEA4 (BHLH domain-containing protein); A0A453GW38 (Uncharacterized protein); A0A453GX53 (Uncharacterized protein); A0A453H1H9 (N-acetyltransferase domain-containing protein); A0A453H756 (GLTP domain-containing protein); A0A453HBE9 (ELYS domain-containing protein); A0A453I9H1 (Uncharacterized protein); A0A453IYQ9 (Uncharacterized protein); A0A453J8B5 (WD_REPEATS_REGION domain-containing protein); A0A453JJZ4 (Uncharacterized protein); A0A453JV17 (Uncharacterized protein); A0A453KRI3 (Uncharacterized protein); A0A453M1Q0 (Uncharacterized protein); A0A453NQT6 (RING-type E3 ubiquitin transferase); A0A453P481 (Uncharacterized protein); A0A453P483 (Uncharacterized protein); A0A453P499 (Uncharacterized protein); A0A453PH90 (Peptidase A1 domain-containing protein); A0A453PHM7 (Uncharacterized protein); A0A453QKP5 (Protein kinase domain-containing protein); A0A453RZL2 (Protein kinase domain-containing protein); A0A453S5L8 (Lectin_legB domain-containing protein); A0A453SI25 (BZIP domain-containing protein); A0A453T079 (Uncharacterized protein)
Mostly uncharacterized, incl. Acetyltransferase (GNAT) domain, and Nucellin: A0A452Y6L0 (Uncharacterized protein); A0A452Z5S2 (Protein kinase domain-containing protein); A0A452ZBL4 (Uncharacterized protein); A0A453B697 (Protein kinase domain-containing protein); A0A453BM92 (ML domain-containing protein); A0A453DVE9 (Uncharacterized protein); A0A453EKZ8 (Uncharacterized protein); A0A453G720 (Protein kinase domain-containing protein); A0A453GW38 (Uncharacterized protein); A0A453GX53 (Uncharacterized protein); A0A453H1H9 (N-acetyltransferase domain-containing protein); A0A453H756 (GLTP domain-containing protein); A0A453I9H1 (Uncharacterized protein); A0A453IYQ9 (Uncharacterized protein); A0A453J8B5 (WD_REPEATS_REGION domain-containing protein); A0A453JJZ4 (Uncharacterized protein); A0A453JV17 (Uncharacterized protein); A0A453KRI3 (Uncharacterized protein); A0A453M1Q0 (Uncharacterized protein); A0A453NQT6 (RING-type E3 ubiquitin transferase); A0A453PH90 (Peptidase A1 domain-containing protein); A0A453PHM7 (Uncharacterized protein); A0A453QKP5 (Protein kinase domain-containing protein); A0A453SI25 (BZIP domain-containing protein); A0A453T079 (Uncharacterized protein)
Mostly uncharacterized, incl. Nucellin, and Acetyltransferase (GNAT) domain: A0A452Y6L0 (Uncharacterized protein); A0A452Z5S2 (Protein kinase domain-containing protein); A0A452ZBL4 (Uncharacterized protein); A0A453B697 (Protein kinase domain-containing protein); A0A453DVE9 (Uncharacterized protein); A0A453EKZ8 (Uncharacterized protein); A0A453G720 (Protein kinase domain-containing protein); A0A453GW38 (Uncharacterized protein); A0A453GX53 (Uncharacterized protein); A0A453H756 (GLTP domain-containing protein); A0A453I9H1 (Uncharacterized protein); A0A453IYQ9 (Uncharacterized protein); A0A453JV17 (Uncharacterized protein); A0A453KRI3 (Uncharacterized protein); A0A453M1Q0 (Uncharacterized protein); A0A453NQT6 (RING-type E3 ubiquitin transferase); A0A453PH90 (Peptidase A1 domain-containing protein); A0A453PHM7 (Uncharacterized protein); A0A453QKP5 (Protein kinase domain-containing protein); A0A453T079 (Uncharacterized protein)
Mixed, incl. Nucellin, and Defense response to nematode: A0A452Y6L0 (Uncharacterized protein); A0A453B697 (Protein kinase domain-containing protein); A0A453EKZ8 (Uncharacterized protein); A0A453G720 (Protein kinase domain-containing protein); A0A453I9H1 (Uncharacterized protein); A0A453NQT6 (RING-type E3 ubiquitin transferase); A0A453PH90 (Peptidase A1 domain-containing protein); A0A453PHM7 (Uncharacterized protein); A0A453QKP5 (Protein kinase domain-containing protein); A0A453T079 (Uncharacterized protein)
Mixed, incl. Defense response to nematode, and Salicylic acid biosynthetic process: A0A453B697 (Protein kinase domain-containing protein); A0A453I9H1 (Uncharacterized protein); A0A453NQT6 (RING-type E3 ubiquitin transferase); A0A453PHM7 (Uncharacterized protein); A0A453QKP5 (Protein kinase domain-containing protein)
Mixed, incl. C2H2-type zinc-finger protein AZF1/2/3-like, and Protein of unknown function DUF1719: A0A453DVE9 (Uncharacterized protein); A0A453GW38 (Uncharacterized protein); A0A453GX53 (Uncharacterized protein); A0A453IYQ9 (Uncharacterized protein); A0A453JV17 (Uncharacterized protein)
Mixed, incl. Response to freezing, and Cold acclimation: A0A453GEA4 (BHLH domain-containing protein); A0A453HBE9 (ELYS domain-containing protein); A0A453P483 (Uncharacterized protein); A0A453P499 (Uncharacterized protein); A0A453RZL2 (Protein kinase domain-containing protein)
Mixed, incl. ACT domain-containing protein ACR1-12, and Phytochelatin synthase: A0A452YSG8 (Uncharacterized protein); A0A452ZSV7 (Uncharacterized protein); A0A453DZD4 (Uncharacterized protein); A0A453I0V6 (DUF4283 domain-containing protein); A0A453II23 (Uncharacterized protein); A0A453J7N3 (Peptidase C83 domain-containing protein); A0A453KXT2 (Uncharacterized protein); A0A453L7T8 (Uncharacterized protein); A0A453M8D4 (DCD domain-containing protein); A0A453P544 (Uncharacterized protein); A0A453R8G5 (Peptidase C83 domain-containing protein); A0A453RNA7 (Uncharacterized protein); A0A453S0R7 (Uncharacterized protein)
Protein of unknown function DUF3128, and ACT domain: A0A452ZSV7 (Uncharacterized protein); A0A453I0V6 (DUF4283 domain-containing protein); A0A453KXT2 (Uncharacterized protein); A0A453P544 (Uncharacterized protein); A0A453RNA7 (Uncharacterized protein)
Mixed, incl. Phytochelatin synthase, and Metallothionein: A0A452YSG8 (Uncharacterized protein); A0A453DZD4 (Uncharacterized protein); A0A453II23 (Uncharacterized protein); A0A453J7N3 (Peptidase C83 domain-containing protein); A0A453R8G5 (Peptidase C83 domain-containing protein); A0A453S0R7 (Uncharacterized protein)
Eukaryotic translation initiation factor 2B complex, and Response to benomyl: A0A452Y9N9 (Uncharacterized protein); A0A453AKA4 (S1 motif domain-containing protein); A0A453CAJ7 (Uncharacterized protein); A0A453DAS9 (AA_TRNA_LIGASE_II domain-containing protein); A0A453JW42 (NTP_transferase domain-containing protein); A0A453K546 (Uncharacterized protein); A0A453LFP9 (Uncharacterized protein); A0A453LQJ5 (Uncharacterized protein); A0A453P1N5 (Eukaryotic translation initiation factor 2A); A0A453Q0H8 (W2 domain-containing protein); A0A453S896 (NTP_transf_3 domain-containing protein); A0A453T0F2 (Uncharacterized protein)
Eukaryotic translation initiation factor 2B complex: A0A452Y9N9 (Uncharacterized protein); A0A453LFP9 (Uncharacterized protein); A0A453LQJ5 (Uncharacterized protein); A0A453Q0H8 (W2 domain-containing protein); A0A453S896 (NTP_transf_3 domain-containing protein)
Harbinger transposase-derived protein, and E3 ubiquitin protein ligase DRIP1-like: A0A452YL79 (Uncharacterized protein); A0A452ZBF8 (Uncharacterized protein); A0A452ZHD8 (Uncharacterized protein); A0A452ZS04 (Uncharacterized protein); A0A453A0Y1 (Uncharacterized protein); A0A453AAL6 (E2F_TDP domain-containing protein); A0A453BKN0 (Uncharacterized protein); A0A453CM72 (Uncharacterized protein); A0A453D1D3 (Uncharacterized protein); A0A453EBZ2 (Uncharacterized protein); A0A453EE77 (Uncharacterized protein); A0A453EFL9 (Uncharacterized protein); A0A453F8U8 (Uncharacterized protein); A0A453FD81 (Uncharacterized protein); A0A453G362 (Uncharacterized protein); A0A453GEG1 (Uncharacterized protein); A0A453GI30 (Uncharacterized protein); A0A453H8K1 (Uncharacterized protein); A0A453HGL4 (Uncharacterized protein); A0A453HKI6 (Uncharacterized protein); A0A453HUJ7 (Uncharacterized protein); A0A453III3 (Uncharacterized protein); A0A453JM17 (Uncharacterized protein); A0A453JRQ9 (RING-type domain-containing protein); A0A453K655 (Uncharacterized protein); A0A453KGZ4 (WIYLD domain-containing protein); A0A453KZ48 (Uncharacterized protein); A0A453LHP2 (Uncharacterized protein); A0A453LRT8 (Uncharacterized protein); A0A453LRV4 (Uncharacterized protein); A0A453LZG4 (Uncharacterized protein); A0A453MFX6 (Uncharacterized protein); A0A453NVL1 (SET domain-containing protein); A0A453P622 (Uncharacterized protein); A0A453PJ35 (Uncharacterized protein); A0A453PQK3 (Uncharacterized protein); A0A453QJD6 (Uncharacterized protein); A0A453QUD8 (Uncharacterized protein); A0A453RCY8 (RING-type domain-containing protein); A0A453RDU0 (Uncharacterized protein); A0A453S037 (Uncharacterized protein); A0A453S2M4 (WD_REPEATS_REGION domain-containing protein); A0A453S8Z2 (Chromo domain-containing protein); A0A453SR55 (Uncharacterized protein); A0A453SWF8 (Uncharacterized protein)
Harbinger transposase-derived protein, and E3 ubiquitin protein ligase DRIP1-like: A0A452YL79 (Uncharacterized protein); A0A452ZHD8 (Uncharacterized protein); A0A452ZS04 (Uncharacterized protein); A0A453A0Y1 (Uncharacterized protein); A0A453AAL6 (E2F_TDP domain-containing protein); A0A453BKN0 (Uncharacterized protein); A0A453CM72 (Uncharacterized protein); A0A453D1D3 (Uncharacterized protein); A0A453EBZ2 (Uncharacterized protein); A0A453EE77 (Uncharacterized protein); A0A453EFL9 (Uncharacterized protein); A0A453F8U8 (Uncharacterized protein); A0A453FD81 (Uncharacterized protein); A0A453G362 (Uncharacterized protein); A0A453GEG1 (Uncharacterized protein); A0A453GI30 (Uncharacterized protein); A0A453H8K1 (Uncharacterized protein); A0A453HGL4 (Uncharacterized protein); A0A453HKI6 (Uncharacterized protein); A0A453III3 (Uncharacterized protein); A0A453JM17 (Uncharacterized protein); A0A453JRQ9 (RING-type domain-containing protein); A0A453K655 (Uncharacterized protein); A0A453KGZ4 (WIYLD domain-containing protein); A0A453KZ48 (Uncharacterized protein); A0A453LHP2 (Uncharacterized protein); A0A453LZG4 (Uncharacterized protein); A0A453MFX6 (Uncharacterized protein); A0A453NVL1 (SET domain-containing protein); A0A453P622 (Uncharacterized protein); A0A453PJ35 (Uncharacterized protein); A0A453PQK3 (Uncharacterized protein); A0A453QJD6 (Uncharacterized protein); A0A453QUD8 (Uncharacterized protein); A0A453RCY8 (RING-type domain-containing protein); A0A453S037 (Uncharacterized protein); A0A453S2M4 (WD_REPEATS_REGION domain-containing protein); A0A453S8Z2 (Chromo domain-containing protein); A0A453SR55 (Uncharacterized protein)
Harbinger transposase-derived protein, and E3 ubiquitin protein ligase DRIP1-like: A0A452ZHD8 (Uncharacterized protein); A0A452ZS04 (Uncharacterized protein); A0A453A0Y1 (Uncharacterized protein); A0A453AAL6 (E2F_TDP domain-containing protein); A0A453CM72 (Uncharacterized protein); A0A453D1D3 (Uncharacterized protein); A0A453EBZ2 (Uncharacterized protein); A0A453EE77 (Uncharacterized protein); A0A453EFL9 (Uncharacterized protein); A0A453F8U8 (Uncharacterized protein); A0A453FD81 (Uncharacterized protein); A0A453G362 (Uncharacterized protein); A0A453GEG1 (Uncharacterized protein); A0A453GI30 (Uncharacterized protein); A0A453H8K1 (Uncharacterized protein); A0A453HGL4 (Uncharacterized protein); A0A453HKI6 (Uncharacterized protein); A0A453III3 (Uncharacterized protein); A0A453JM17 (Uncharacterized protein); A0A453JRQ9 (RING-type domain-containing protein); A0A453K655 (Uncharacterized protein); A0A453KGZ4 (WIYLD domain-containing protein); A0A453KZ48 (Uncharacterized protein); A0A453LHP2 (Uncharacterized protein); A0A453NVL1 (SET domain-containing protein); A0A453PJ35 (Uncharacterized protein); A0A453PQK3 (Uncharacterized protein); A0A453QUD8 (Uncharacterized protein); A0A453RCY8 (RING-type domain-containing protein); A0A453S037 (Uncharacterized protein); A0A453S2M4 (WD_REPEATS_REGION domain-containing protein); A0A453S8Z2 (Chromo domain-containing protein); A0A453SR55 (Uncharacterized protein)
